Organism: Fusobacterium polymorphum. Proteins placed by automatic annotation (unreviewed entries).

Sub-pathway: XMP from IMP
Step 1 of 1: IMP dehydrogenase (EC 1.1.1.205). Genes: guaB (CBG50_03170, A0A0S1YUE5)
  IMP + NAD(+) + H2O = XMP + NADH + H(+) [RHEA:11708]

Pathway: XMP biosynthesis via de novo pathway (purine metabolism) in Fusobacterium polymorphum.
